One subsystem of L1_c (haecon-GEM), a genome-scale metabolic model of Haemonchus contortus: 13 reactions and 23 genes.

- H+ [cytosol] <-> H+ [nucleus]. Transport of H+ (c to n), no gene assigned.
- PPi [cytosol] <-> PPi [nucleus]. Transport of PPi (c to n), no gene assigned.
- CTP [cytosol] <-> CTP [nucleus]. Transport of CTP (c to n), no gene assigned.
- SAM [cytosol] <-> SAM [nucleus]. Transport of SAM (c to n), no gene assigned.
- SAH [cytosol] <-> SAH [nucleus]. Transport of SAH (c to n), no gene assigned.
- ATP [cytosol] <-> ATP [nucleus]. Transport of ATP (c to n), no gene assigned.
- GTP [cytosol] <-> GTP [nucleus]. Transport of GTP (c to n), no gene assigned.
- UTP [cytosol] <-> UTP [nucleus]. Transport of UTP (c to n), encoded by (V3C99_002289 and V3C99_004110 and V3C99_008202 and V3C99_011766 and V3C99_014290) or V3C99_003075 or V3C99_003155 or V3C99_003662 or V3C99_005844 or V3C99_006563 or V3C99_009242 or V3C99_010182 or V3C99_012661 or V3C99_016749.
- dTTP [cytosol] <-> dTTP [nucleus]. Transport of dTTP (c to n), no gene assigned.
- dCTP [cytosol] <-> dCTP [nucleus]. Transport of dCTP (c to n), no gene assigned.
- dATP [cytosol] <-> dATP [nucleus]. Transport of dATP (c to n), no gene assigned.
- dGTP [cytosol] <-> dGTP [nucleus]. Transport of dGTP (c to n), no gene assigned.
- RNA [nucleus] -> RNA [cytosol]. MAR13086, encoded by (V3C99_014497 or V3C99_014502) and (V3C99_005063 or V3C99_005087) and V3C99_000121 and V3C99_002289 and V3C99_003075 and V3C99_003155 and V3C99_003662 and V3C99_004095 and V3C99_004110 and V3C99_005844 and V3C99_006563 and V3C99_008202 and V3C99_008532 and V3C99_009242 and V3C99_010182 and V3C99_010619 and V3C99_011694 and V3C99_011766 and V3C99_012661 and V3C99_014290 and V3C99_016749.

Genes: V3C99_002289, V3C99_004110, V3C99_008202, V3C99_011766, V3C99_014290, V3C99_003075, V3C99_003155, V3C99_003662, V3C99_005844, V3C99_006563, V3C99_009242, V3C99_010182, V3C99_012661, V3C99_016749, V3C99_014497, V3C99_014502, V3C99_005063, V3C99_005087, V3C99_000121, V3C99_004095, V3C99_008532, V3C99_010619, V3C99_011694

Subsystem: Nuclear transport